Organism: Cucumis sativus
Source: MapMan bin assignment (MapMan store resource 536)

Genes assigned to this bin (1):
- csav3_4g033510

MapMan bin: Protein modification > methylation > lysine N-methyltransferase activities > PrmA-type lysine N-methyltransferase
Identifier: 18.10.1.2
Parent bin: Protein modification > methylation > lysine N-methyltransferase activities
